MapMan bin: RNA processing > organelle machinery > pre-mRNA splicing > mitochondrial RNA splicing > splicing factor (ABO5)
Species: Citrus clementina
Database: MapMan bin assignment (PLAZA 5.0)
Identifier: 16.11.4.2.3
Parent bin: RNA processing > organelle machinery > pre-mRNA splicing > mitochondrial RNA splicing

Genes assigned to this bin (1):
- LOC18035867 (pentatricopeptide repeat-containing protein At1g51965, mitochondrial)
